Organism: Cellulomonas fimi. Proteins placed by automatic annotation (unreviewed entries).

Sub-pathway: (S)-tetrahydrodipicolinate from L-aspartate
Step 1 of 4: aspartate kinase (EC 2.7.2.4). Genes: HIR71_00400 (A0A7Y0LVH5)
  L-aspartate + ATP = 4-phospho-L-aspartate + ADP [RHEA:23776]
Step 2 of 4: aspartate-semialdehyde dehydrogenase (EC 1.2.1.11). Genes: asd (HIR71_00405, A0A7Y0LV92)
  L-aspartate 4-semialdehyde + phosphate + NADP(+) = 4-phospho-L-aspartate + NADPH + H(+) [RHEA:24284]
Step 3 of 4: 4-hydroxy-tetrahydrodipicolinate synthase (EC 4.3.3.7). Genes: dapA (HIR71_04750, A0A7Y0LZE1)
  L-aspartate 4-semialdehyde + pyruvate = (2S,4S)-4-hydroxy-2,3,4,5-tetrahydrodipicolinate + H2O + H(+) [RHEA:34171]

Sub-pathway: LL-2,6-diaminopimelate from (S)-tetrahydrodipicolinate (succinylase route)
Step 1 of 3: 2,3,4,5-tetrahydropyridine-2,6-dicarboxylate N-succinyltransferase (EC 2.3.1.117). Genes: dapD (HIR71_06535, A0A7Y0LZY8)
  (S)-2,3,4,5-tetrahydrodipicolinate + succinyl-CoA + H2O = (S)-2-succinylamino-6-oxoheptanedioate + CoA [RHEA:17325]

Sub-pathway: DL-2,6-diaminopimelate from LL-2,6-diaminopimelate
Step 1 of 1: diaminopimelate epimerase (EC 5.1.1.7). Genes: dapF (HIR71_04630, A0A7Y0LY56)
  (2S,6S)-2,6-diaminopimelate = meso-2,6-diaminopimelate [RHEA:15393]

Sub-pathway: L-lysine from DL-2,6-diaminopimelate
Step 1 of 1: diaminopimelate decarboxylase (EC 4.1.1.20). Genes: lysA (HIR71_06825, A0A7Y0QH89)
  meso-2,6-diaminopimelate + H(+) = L-lysine + CO2 [RHEA:15101]

Pathway: L-lysine biosynthesis via DAP pathway (amino-acid biosynthesis) in Cellulomonas fimi.
